MapMan bin: Coenzyme metabolism > iron-sulfur cluster assembly machinery > mitochondrial ISC system > transfer phase > scaffold protein (ISC-A)
Species: Tripterygium wilfordii
Database: MapMan bin assignment (PLAZA 5.0)
Identifier: 7.11.2.2.1
Parent bin: Coenzyme metabolism > iron-sulfur cluster assembly machinery > mitochondrial ISC system > transfer phase

Genes assigned to this bin (2):
- TWI53G1385
- TWI74G0284
